One subsystem of EMBL GEMs Azorhizobium doebereinerae UFLA1 100, a genome-scale metabolic model of Azorhizobium doebereinerae UFLA1 100: 19 reactions and 24 genes.
The model file names no subsystems; reactions are grouped by the subsystem or pathway that their identifiers have in BiGG, VMH, KEGG or MetaCyc, so a group may be only a fragment of its pathway.

reaction | equation | compartment | EC | gene rule | PMID
3-hydroxyisobutyryl-CoA hydrolase | H2O + (S)-3-Hydroxyisobutyryl-CoA => Coenzyme A + H+ + 3-Hydroxy-2-methylpropanoate | cytosol | 3.1.2.4 | WP_029005233.1 | -
3-hydroxyisobutyrate dehydrogenase | Nicotinamide adenine dinucleotide + 3-Hydroxy-2-methylpropanoate => H+ + Nicotinamide adenine dinucleotide - reduced + (S)-Methylmalonate semialdehyde | cytosol | 1.1.1.35 | WP_029004835.1 or WP_084539860.1 | -
Acetolactate synthase | H+ + 2 Pyruvate => (S)-2-Acetolactate + CO2 | cytosol | 2.2.1.6 | WP_029002661.1 or (WP_029004495.1 and WP_029004496.1) | -
Ketol-acid reductoisomerase (2,3-dihydroxy-3-methylbutanoate) | (R)-2,3-Dihydroxy-3-methylbutanoate + Nicotinamide adenine dinucleotide phosphate <=> (S)-2-Acetolactate + H+ + Nicotinamide adenine dinucleotide phosphate - reduced | cytosol | 1.1.1.86 | WP_029004497.1 | -
Acyl CoA dehydrogenase  isobutyryl CoA | O2 + 2 Isobutyryl-CoA => 2 H2O + 2 2-Methylprop-2-enoyl-CoA | cytosol | 1.3.99.2 | WP_029003003.1 or WP_029004834.1 | -
Dihydroxy-acid dehydratase (2,3-dihydroxy-3-methylbutanoate) | (R)-2,3-Dihydroxy-3-methylbutanoate => 3-Methyl-2-oxobutanoate + H2O | cytosol | 4.2.1.9 | WP_029003256.1 or WP_029004268.1 or WP_029005391.1 | -
2-isopropylmalate synthase | 3-Methyl-2-oxobutanoate + Acetyl-CoA + H2O => 3-Carboxy-3-hydroxy-4-methylpentanoate + Coenzyme A + H+ | cytosol | 2.3.3.13 | WP_029004636.1 or WP_051356432.1 | -
2-isopropylmalate hydratase | 2-Isopropylmaleate + H2O <=> 3-Carboxy-3-hydroxy-4-methylpentanoate | cytosol | 4.2.1.33 | WP_029005486.1 or (WP_029003100.1 and WP_029003101.1) or (WP_029003101.1 and WP_029005486.1) or (WP_029005486.1 and WP_029005489.1) | -
Valine transaminase | 2-Oxoglutarate + L-Valine <=> 3-Methyl-2-oxobutanoate + L-Glutamate | cytosol | 2.6.1.6 | WP_029002990.1 or WP_029005655.1 | -
Isoleucine transaminase | 2-Oxoglutarate + L-Isoleucine <=> (S)-3-Methyl-2-oxopentanoate + L-Glutamate | cytosol | 2.6.1.42 | WP_029005655.1 | -
Leucine transaminase | 2-Oxoglutarate + L-Leucine <=> 4-Methyl-2-oxopentanoate + L-Glutamate | cytosol | 2.6.1.67 | WP_029002990.1 | -
Leucine transaminase (irreversible) | 4-Methyl-2-oxopentanoate + L-Glutamate => 2-Oxoglutarate + L-Leucine | cytosol | 2.6.1.67 | WP_029005655.1 | -
3-isopropylmalate dehydrogenase | 3-Carboxy-2-hydroxy-4-methylpentanoate + Nicotinamide adenine dinucleotide => 3-Carboxy-4-methyl-2-oxopentanoate + H+ + Nicotinamide adenine dinucleotide - reduced | cytosol | 1.1.1.85 | WP_029004027.1 | -
2-Oxo-4-methyl-3-carboxypentanoate decarboxylation | 3-Carboxy-4-methyl-2-oxopentanoate + H+ => 4-Methyl-2-oxopentanoate + CO2 | cytosol | 1.1.1.85 | none (spontaneous) | -
3-isopropylmalate dehydratase | 3-Carboxy-2-hydroxy-4-methylpentanoate <=> 2-Isopropylmaleate + H2O | cytosol | 4.2.1.33 | WP_029005486.1 or (WP_029003100.1 and WP_029003101.1) or (WP_029003101.1 and WP_029005486.1) or (WP_029005486.1 and WP_029005489.1) | -
L-threonine deaminase | L-Threonine => 2-Oxobutanoate + Ammonium | cytosol | 4.3.1.19 | WP_029002360.1 or WP_029003767.1 or WP_051357224.1 | -
2-aceto-2-hydroxybutanoate synthase | 2-Oxobutanoate + H+ + Pyruvate => (S)-2-Aceto-2-hydroxybutanoate + CO2 | cytosol | 2.2.1.6 | WP_029004495.1 and WP_029004496.1 | -
Ketol-acid reductoisomerase (2-Acetolactate) | (S)-2-Aceto-2-hydroxybutanoate + H+ + Nicotinamide adenine dinucleotide phosphate - reduced <=> (R)-2,3-Dihydroxy-3-methylpentanoate + Nicotinamide adenine dinucleotide phosphate | cytosol | 1.1.1.86 | WP_029004497.1 | -
Dihydroxy-acid dehydratase (2,3-dihydroxy-3-methylpentanoate) | (R)-2,3-Dihydroxy-3-methylpentanoate => (S)-3-Methyl-2-oxopentanoate + H2O | cytosol | 4.2.1.9 | WP_029003256.1 or WP_029004268.1 or WP_029005391.1 | -

Genes: WP_029005233.1, WP_029004495.1, WP_029004496.1, WP_029002661.1, WP_029003003.1, WP_029004834.1, WP_029003256.1, WP_029004268.1, WP_029005391.1, WP_029004835.1, WP_084539860.1, WP_029005655.1, WP_029004027.1, WP_029005486.1, WP_029003100.1, WP_029003101.1, WP_029005489.1, WP_029004636.1, WP_051356432.1, WP_029004497.1, WP_029002990.1, WP_029002360.1, WP_029003767.1, WP_051357224.1

Subsystem: Valine, leucine, and isoleucine metabolism